Organism: Enemella dayhoffiae. Proteins placed by automatic annotation (unreviewed entries).

Sub-pathway: AMP from IMP
Step 1 of 2: adenylosuccinate synthase (EC 6.3.4.4). Genes: purA (CGZ93_05955, A0A255H8F5)
  IMP + L-aspartate + GTP = N(6)-(1,2-dicarboxyethyl)-AMP + GDP + phosphate + 2 H(+) [RHEA:15753]
Step 2 of 2: adenylosuccinate lyase (EC 4.3.2.2). Genes: CGZ93_05965 (A0A255HA91)
  (2S)-2-[5-amino-1-(5-phospho-beta-D-ribosyl)imidazole-4-carboxamido]succinate = 5-amino-1-(5-phospho-beta-D-ribosyl)imidazole-4-carboxamide + fumarate [RHEA:23920]
  N(6)-(1,2-dicarboxyethyl)-AMP = fumarate + AMP [RHEA:16853]

Pathway: AMP biosynthesis via de novo pathway (purine metabolism) in Enemella dayhoffiae.
